DTTP biosynthesis in Acinetobacter vivianii

Class: Pyrimidine metabolism. Proteins placed by automatic annotation (unreviewed entries).

Member: thymidylate synthase (EC 2.1.1.45). Genes: thyA (F892_00224, N9NR15)
  dUMP + (6R)-5,10-methylene-5,6,7,8-tetrahydrofolate = 7,8-dihydrofolate + dTMP [RHEA:12104]
